Upstream protein: Hdac5
Organism: Rattus norvegicus (translated from human by orthology)
Modification: phosphorylation
Evidence: text mining, prediction, high-throughput screens or automatic expansion of pathway diagrams; not curated as such by hand; the effect may be indirect

Proteins and sites reported downstream:
- Hdac4: Ser265 [REACH; PMID 31299211]